Wnt signaling pathway - Nipponia nippon (crested ibis)
KEGG pathway nni04310
Organism: Nipponia nippon (crested ibis) (Eukaryotes > Animals > Birds > other Neoaves)
Derived from the reference map by orthology, which does not show that the pathway is active here.
Class: Environmental Information Processing > Signal transduction

Interactions and regulation (reference wiring, genes placed by orthology):
- RSPO1 group (RSPO1, RSPO2, RSPO3, RSPO4) is linked to LGR4/LGR5/LGR6 (relation type not given).
- RSPO1 group inhibits RNF43 and ZNRF3.
- ZNRF3 inhibits FZD2 group (FZD2, FZD3, FZD4, FZD5, FZD6, FZD7, FZD1, FZD9, FZD10).
- FZD2 group acts indirectly on DVL1/DVL3.
- DVL1/DVL3 inhibits GSK3B.
- DVL1/DVL3 binds CSNK2A1/CSNK2A2/104023397 [CSNK2A].
- GSK3B inhibits CTNNB1 by phosphorylation.
- CTNNB1 activates TCF7 group (TCF7, TCF7L1, TCF7L2, LEF1).
- TCF7 group induces expression of MYC, JUN, CCND1/CCND2/CCND3, PPARD and MMP7.
- RNF43 inhibits FZD2 group.
- CER1 inhibits WNT2B group (WNT2B, WNT2, WNT3, WNT3A, WNT4, WNT5A, WNT5B, WNT6, WNT7B, WNT7A, WNT8B, WNT8A, WNT9B, WNT9A, WNT10A, WNT11, WNT16, 104009660 [WNT4], 104012837 [WNT11]).
- WNT2B group activates FZD2 group and LRP6/LRP5.
- LRP6/LRP5 binds FZD2 group.
- NOTUM inhibits WNT2B group.
- SERPINF1 inhibits LRP6/LRP5.
- SFRP1 group (SFRP1, SFRP2, FRZB, SFRP4, SFRP5) inhibits WNT2B group and FZD2 group.
- PRKACB binds PSEN1.
- PRKACB inhibits GSK3B.
- PRKACB phosphorylates CTNNB1.
- PSEN1 activates CTNNB1.
- CSNK1A1 binds AXIN1/AXIN2 and CTNNB1.
- AXIN1/AXIN2 binds CSNK1E, DVL1/DVL3, GSK3B, APC2/APC and CTNNB1.
- APC2/APC binds CTNNB1 and DVL1/DVL3.
- LZTS2 inhibits CTNNB1.
- MAP3K7 phosphorylates NLK.
- NLK inhibits TCF7 group by phosphorylation.
- SIRT1 inhibits CTNNB1.
- RUVBL1 binds TCF7 group and CTNNB1.
- SMAD4/SNAPIN activates TCF7 group.
- EP300/CREBBP binds TCF7 group.
- WIF1 inhibits WNT2B group.
- DKK1/DKK2 inhibits LRP6/LRP5.
- SOST inhibits LRP6/LRP5.
- BAMBI activates LRP6/LRP5 and FZD2 group by binding.
- BAMBI activates DVL1/DVL3.
- APCDD1L/APCDD1 inhibits WNT2B group and LRP6/LRP5.
- NKD1 activates DVL1/DVL3.
- NKD1 inhibits DVL1/DVL3.
- DVL1/DVL3 acts indirectly on RAC1/RAC2/RAC3.
- DVL1/DVL3 binds VANGL1/VANGL2 and PRICKLE1/PRICKLE2.
- PRICKLE1/PRICKLE2 binds VANGL1/VANGL2.
- RAC1/RAC2/RAC3 activates MAPK8/MAPK9/MAPK10.
- SENP2 inhibits DVL1/DVL3.
- APC2/APC binds SKP1.
- SKP1 binds TBL1XR1/TBL1X.
- TBL1XR1/TBL1X binds APC2/APC.
- TBL1XR1/TBL1X ubiquitinates CTNNB1.
- SIAH1 binds CACYBP and CTNNB1.
- CACYBP binds SKP1.
- BTRC/FBXW11 ubiquitinates CTNNB1.
- BTRC/FBXW11 binds SKP1.
- SKP1 binds CUL1.
- CTNNBIP1 inhibits CTNNB1.
- CTBP1/CTBP2/104012039 [CTBP] inhibits TCF7 group.
- TLE1 group (TLE1, TLE6, TLE3, TLE4) inhibits TCF7 group.
- CTNND2 inhibits TCF7 group.
- RHOA acts indirectly on MAPK8/MAPK9/MAPK10.
- RHOA dissociates from DAAM1/DAAM2.
- RHOA activates ROCK2.
- DAAM1/DAAM2 binds DVL1/DVL3.
- WNT11/104012837 [WNT11] activates FZD2 group.
- FZD2 group binds GPC4, ROR1/ROR2 and RYK.
- INVS binds DVL1/DVL3.
- WNT5A/WNT5B activates FZD2 group.
- FZD2 group acts indirectly on PLCB2/PLCB4/PLCB1.
- PLCB2/PLCB4/PLCB1 is linked to CAMK2A group (CAMK2A, CAMK2G, CAMK2D, CAMK2B), PPP3CB group (PPP3CB, PPP3CC, PPP3CA, PPP3R1) and PRKCA via Calcium cation.

Genes:
- WNT2B (104010320): protein Wnt-2b [K00182]
- WNT2 (104013623): protein Wnt-2 [K00182]
- WNT3 (104017398): proto-oncogene Wnt-3 [K00312]
- WNT3A (104021729): protein Wnt-3a [K00312]
- 104009660: protein Wnt-4-like [K00408]
- WNT4 (104011200): protein Wnt-4 [K00408]
- WNT5A (104015319): protein Wnt-5a [K00444]
- WNT5B (104020249): protein Wnt-5b [K00444]
- WNT6 (104010067): protein Wnt-6 [K00445]
- WNT7B (104012662): protein Wnt-7b isoform X1 [K00572]
- WNT7A (104022169): protein Wnt-7a [K00572]
- WNT8B (104013446): protein Wnt-8b [K00714]
- WNT8A (104018452): protein Wnt-8a [K00714]
- WNT9B (104017402): protein Wnt-9b [K01064]
- WNT9A (104021728): protein Wnt-9a [K01064]
- WNT10A (104010099): protein Wnt-10a [K01357]
- 104012837: protein Wnt-11b-like [K01384]
- WNT11 (104022726): protein Wnt-11 [K01384]
- WNT16 (104011840): protein Wnt-16 [K01558]
- CER1 (104016346): cerberus [K01645]
- NOTUM (104014318): protein notum homolog [K19882; EC 3.1.1.98]
- WIF1 (104011018): wnt inhibitory factor 1 [K01691]
- SOST (104009887): sclerostin [K16834]
- DKK1 (104013569): dickkopf-related protein 1 [K02165]
- DKK2 (104021169): dickkopf-related protein 2 [K02165]
- SERPINF1 (104012765): pigment epithelium-derived factor [K19614]
- SFRP1 (104016073): secreted frizzled-related protein 1 [K02166]
- SFRP2 (104021232): secreted frizzled-related protein 2 [K02176]
- FRZB (104015300): secreted frizzled-related protein 3 [K25481]
- SFRP4 (104012149): secreted frizzled-related protein 4 [K02185]
- SFRP5 (104012794): secreted frizzled-related protein 5 [K02222]
- RSPO1 (104017803): R-spondin-1 [K19471]
- RSPO2 (104014866): LOW QUALITY PROTEIN: R-spondin-2 [K23097]
- RSPO3 (104008851): R-spondin-3 [K23098]
- RSPO4 (104020019): R-spondin-4 [K23099]
- LGR4 (104009503): leucine-rich repeat-containing G-protein coupled receptor 4 [K04309]
- LGR5 (104010992): leucine-rich repeat-containing G-protein coupled receptor 5 [K04308]
- LGR6 (104011098): leucine-rich repeat-containing G-protein coupled receptor 6 [K08399]
- RNF43 (104012430): E3 ubiquitin-protein ligase RNF43 [K15694; EC 2.3.2.27]
- ZNRF3 (104020925): E3 ubiquitin-protein ligase ZNRF3 [K16273; EC 2.3.2.27]
- FZD7 (104010259): frizzled-7 [K02432]
- FZD1 (104014051): frizzled-1 [K02432]
- FZD2 (104018902): frizzled-2 [K02235]
- FZD3 (104014703): frizzled-3 [K02329]
- FZD4 (104017358): frizzled-4 [K02354]
- FZD5 (104010262): frizzled-5 [K02375]
- FZD6 (104016523): frizzled-6 [K02376]
- FZD9 (104012473): frizzled-9 [K02842]
- FZD10 (104019783): frizzled-10 [K02842]
- LRP6 (104012655): low-density lipoprotein receptor-related protein 6 isoform X1 [K03068]
- LRP5 (104017299): low-density lipoprotein receptor-related protein 5 [K03068]
- BAMBI (104022249): BMP and activin membrane-bound inhibitor homolog [K10162]
- APCDD1L (104013085): protein APCDD1-like [K25812]
- APCDD1 (104017693): protein APCDD1 [K25812]
- CSNK1E (104021609): casein kinase I isoform epsilon [K08960; EC 2.7.11.1]
- CCDC88C (104022232): protein Daple [K25811]
- DVL1 (104008958): segment polarity protein dishevelled homolog DVL-1 isoform X1 [K02353]
- DVL3 (104015632): segment polarity protein dishevelled homolog DVL-3 [K02353]
- CSNK2A1 (104011932): casein kinase II subunit alpha [K03097; EC 2.7.11.1]
- CSNK2A2 (104017457): casein kinase II subunit alpha' [K03097; EC 2.7.11.1]
- 104023397: casein kinase II subunit alpha-like [K03097; EC 2.7.11.1]
- NKD1 (104011287): protein naked cuticle homolog 1 [K03213]
- SENP2 (104010634): sentrin-specific protease 2 [K03345; EC 3.4.22.68]
- GSK3B (104008666): glycogen synthase kinase-3 beta [K03083; EC 2.7.11.26]
- CTNNB1 (104012111): catenin beta-1 [K02105]
- AXIN1 (104023427): axin-1 [K02157]
- AXIN2 (104014358): axin-2 [K04385]
- APC2 (104016295): adenomatous polyposis coli protein 2 [K02085]
- APC (104022195): adenomatous polyposis coli protein [K02085]
- CSNK1A1 (104018972): casein kinase I isoform alpha isoform X1 [K08957; EC 2.7.11.1]
- TCF7 (104012004): transcription factor 7 [K02620]
- TCF7L1 (104022615): transcription factor 7-like 1 [K04490]
- TCF7L2 (104022375): transcription factor 7-like 2 [K04491]
- LEF1 (104021166): LOW QUALITY PROTEIN: lymphoid enhancer-binding factor 1 [K04492]
- LZTS2 (104013511): leucine zipper putative tumor suppressor 2 [K26471]
- CTNNBIP1 (104008981): beta-catenin-interacting protein 1 [K04493]
- CBY1 (104021692): protein chibby homolog 1 [K23402]
- MCC (104016353): colorectal mutant cancer protein [K26734]
- SIRT1 (104013536): NAD-dependent protein deacetylase sirtuin-1 [K11411; EC 2.3.1.286]
- 104012039: C-terminal-binding protein 2-like [K04496; EC 1.1.1.428]
- CTBP1 (104018549): C-terminal-binding protein 1 isoform X1 [K04496; EC 1.1.1.428]
- CTBP2 (104022082): C-terminal-binding protein 2 [K04496; EC 1.1.1.428]
- TLE1 (104013345): transducin-like enhancer protein 1 [K04497]
- TLE6 (104016269): transducin-like enhancer protein 6 isoform X1 [K04497]
- TLE3 (104017036): transducin-like enhancer protein 3 isoform X1 [K04497]
- TLE4 (104020885): LOW QUALITY PROTEIN: transducin-like enhancer protein 4 [K04497]
- CTNND2 (104018859): catenin delta-2 [K23491]
- EP300 (104021637): LOW QUALITY PROTEIN: histone acetyltransferase p300 [K04498; EC 2.3.1.48]
- CREBBP (104023464): CREB-binding protein [K04498; EC 2.3.1.48]
- RUVBL1 (104022655): ruvB-like 1 [K04499; EC 5.6.2.4]
- SMAD4 (104010840): mothers against decapentaplegic homolog 4 [K04501]
- SNAPIN (104018277): SNARE-associated protein Snapin [K04501]
- SMAD3 (104017045): mothers against decapentaplegic homolog 3 [K23605]
- MAP3K7 (104021941): mitogen-activated protein kinase kinase kinase 7 isoform X1 [K04427; EC 2.7.11.25]
- NLK (104016227): LOW QUALITY PROTEIN: serine/threonine-protein kinase NLK [K04468; EC 2.7.11.24]
- MYC (104016870): myc proto-oncogene protein [K04377]
- JUN (104009262): transcription factor AP-1 isoform X1 [K04448]
- CCND1 (104009408): G1/S-specific cyclin-D1 [K04503]
- CCND2 (104021822): G1/S-specific cyclin-D2 isoform X1 [K10151]
- CCND3 (104013148): G1/S-specific cyclin-D3 [K10152]
- CCN4 (104016854): WNT1-inducible-signaling pathway protein 1 [K22471]
- PPARD (104013179): LOW QUALITY PROTEIN: peroxisome proliferator-activated receptor delta [K04504]
- MMP7 (104023125): matrilysin [K01397; EC 3.4.24.23]
- PSEN1 (104020330): presenilin-1 isoform X1 [K04505; EC 3.4.23.-]
- PRKACB (104015461): cAMP-dependent protein kinase catalytic subunit beta isoform X1 [K04345; EC 2.7.11.11]
- SIAH1 (104011275): E3 ubiquitin-protein ligase SIAH1 [K04506; EC 2.3.2.27]
- CACYBP (104011355): calcyclin-binding protein [K04507]
- SKP1 (104012003): S-phase kinase-associated protein 1 [K03094]
- TBL1XR1 (104019598): F-box-like/WD repeat-containing protein TBL1XR1 [K04508]
- TBL1X (104022557): F-box-like/WD repeat-containing protein TBL1X [K04508]
- BTRC (104012614): F-box/WD repeat-containing protein 1A [K03362]
- FBXW11 (104016560): F-box/WD repeat-containing protein 11 [K03362]
- CUL1 (104015389): cullin-1 isoform X1 [K03347]
- GPC4 (104012882): glypican-4 [K08110]
- ROR1 (104009249): tyrosine-protein kinase transmembrane receptor ROR1 [K05122; EC 2.7.10.1]
- ROR2 (104013400): tyrosine-protein kinase transmembrane receptor ROR2 [K05123; EC 2.7.10.1]
- RYK (104010674): tyrosine-protein kinase RYK [K05128; EC 2.7.10.1]
- VANGL1 (104008638): vang-like protein 1 [K04510]
- VANGL2 (104022800): vang-like protein 2 isoform X1 [K04510]
- PRICKLE1 (104013611): prickle-like protein 1 [K04511]
- PRICKLE2 (104016918): prickle-like protein 2 [K04511]
- INVS (104018201): inversin [K19626]
- DAAM1 (104009676): LOW QUALITY PROTEIN: disheveled-associated activator of morphogenesis 1 [K04512]
- DAAM2 (104021503): disheveled-associated activator of morphogenesis 2 [K04512]
- RHOA (104008684): transforming protein RhoA [K04513]
- ROCK2 (104013015): LOW QUALITY PROTEIN: rho-associated protein kinase 2 [K17388; EC 2.7.11.39]
- RAC1 (104015059): ras-related C3 botulinum toxin substrate 1 [K04392]
- RAC2 (104021590): ras-related C3 botulinum toxin substrate 2 [K07860]
- RAC3 (104014320): ras-related C3 botulinum toxin substrate 3 [K07861]
- MAPK8 (104013238): mitogen-activated protein kinase 8 isoform X1 [K04440; EC 2.7.11.24]
- MAPK9 (104018444): mitogen-activated protein kinase 9 isoform X1 [K04440; EC 2.7.11.24]
- MAPK10 (104019815): mitogen-activated protein kinase 10 isoform X1 [K04440; EC 2.7.11.24]
- PLCB2 (104020525): 1-phosphatidylinositol 4,5-bisphosphate phosphodiesterase beta-2 [K05858; EC 3.1.4.11]
- PLCB4 (104022433): 1-phosphatidylinositol 4,5-bisphosphate phosphodiesterase beta-4 isoform X1 [K05858; EC 3.1.4.11]
- PLCB1 (104022482): 1-phosphatidylinositol 4,5-bisphosphate phosphodiesterase beta-1 [K05858; EC 3.1.4.11]
- CAMK2A (104014199): calcium/calmodulin-dependent protein kinase type II subunit alpha isoform X1 [K04515; EC 2.7.11.17]
- CAMK2G (104016939): calcium/calmodulin-dependent protein kinase type II subunit gamma [K04515; EC 2.7.11.17]
- CAMK2D (104019154): calcium/calmodulin-dependent protein kinase type II subunit delta [K04515; EC 2.7.11.17]
- CAMK2B (104022609): calcium/calmodulin-dependent protein kinase type II subunit beta [K04515; EC 2.7.11.17]
- PPP3CB (104017979): serine/threonine-protein phosphatase 2B catalytic subunit beta isoform isoform X1 [K04348; EC 3.1.3.16]
- PPP3CC (104019551): serine/threonine-protein phosphatase 2B catalytic subunit gamma isoform [K04348; EC 3.1.3.16]
- PPP3CA (104021326): serine/threonine-protein phosphatase 2B catalytic subunit alpha isoform [K04348; EC 3.1.3.16]
- PPP3R1 (104018925): calcineurin subunit [K06268]
- PRKCA (104014361): protein kinase [K02677; EC 2.7.11.13]
